2-oxoglutarate decarboxylation to succinyl-CoA

Organism: Spirodela polyrhiza
Source: SpirodelaCyc enzyme list, placed on PMN pathways by enzyme name (computationally predicted pathway/genome database)

Identifier: PWY-5084
Synonyms: 2-oxoglutarate dehydrogenase complex; 2-ketoglutarate dehydrogenase complex; 2-oxoglutarate dehydrogenase system; 2-ketoglutarate dehydrogenase system; α-ketoglutarate dehydrogenase system
Pathway class: Respiration
Evidence in the reference record: experimental

Summary (from the reference record of this pathway):
General Information: 2-oxo acid dehydrogenase complexes convert 2-oxo acids to the corresponding acyl-CoA derivatives and produce NADH and CO2 in an irreversible reaction. Five members of this family are known at present, including the pyruvate decarboxylase complex (PDHC, see pyruvate decarboxylation to acetyl CoA), the α-ketoglutarate dehydrogenase complex (OGDHC; this pathway) and the glycine decarboxylase complex (GDHC; see photorespiration). They all function at strategic points in (usually aerobic) catabolic pathways and are subject to stringent control [PMID 9655933]. With the exception of GDHC, the 2-oxo acid dehydrogenase complexes share a common structure. They consist of three main components, namely a 2-oxo acid dehydrogenase (E1), a dihydrolipoamide acyltransferase (E2), and dihydrolipoamide dehydrogenase (E3). In mitochondria, the E1 component is a heterodimer composed of two subunits. E1, which contains a thiamin diphosphate cofactor, catalyzes the binding of the 2-oxo acid to the lipoyl group of E2, which then transfers an acyl group (the nature of the acyl group depends on the particular enzyme) to coenzyme A, forming an acyl-CoA, while reducing the lipoyl group to dihydrolipoyl. E3 then transfers the protons to NAD+, forming NADH and restoring the dihydrolipoyllysine group back to lipoyllysine. The pathway illustrated here presents the reactions catalyzed by the α-ketoglutarate dehydrogenase complex, a key enzyme of the TCA cycle II (plants and fungi). These reactions are summarized by the general reaction 2-oxoglutarate + coenzyme A + NAD+ → succinyl-CoA + CO2 + NADH.

Reactions in order:
1. 2-oxoglutarate + a [2-oxoglutarate dehydrogenase E2 protein] N6-lipoyl-L-lysine + H+ => a [2-oxoglutarate dehydrogenase E2 protein] N6-S-succinyldihydrolipoyl-L-lysine + CO2 (EC 1.2.4.2; 2OXOGLUTDECARB-RXN)
   enzyme: 2-oxoglutarate decarboxylase, encoded by SPIPO29G0021700, SPIPO23G0024100
   follows step 3
2. coenzyme A + a [2-oxoglutarate dehydrogenase E2 protein] N6-S-succinyldihydrolipoyl-L-lysine => succinyl-CoA + a [2-oxoglutarate dehydrogenase E2 protein] N6-dihydrolipoyl-L-lysine (EC 2.3.1.61; RXN0-1147)
   enzyme: dihydrolipoyltranssuccinylase, encoded by SPIPO27G0004800, SPIPO27G0004900
3. a [2-oxoglutarate dehydrogenase E2 protein] N6-dihydrolipoyl-L-lysine + NAD+ => a [2-oxoglutarate dehydrogenase E2 protein] N6-lipoyl-L-lysine + NADH + H+ (EC 1.8.1.4; RXN-7716)
   no enzyme is linked to this step in the database

Genes (4): SPIPO29G0021700, SPIPO23G0024100, SPIPO27G0004800, SPIPO27G0004900
